Organism: Salvia bowleyana
Source: MapMan bin assignment (PLAZA 5.0)

Genes assigned to this bin (2):
- SalBow3G3314
- SalBow3G4542

MapMan bin: Chromatin organisation > nucleosome remodeling > SWI/SNF chromatin remodeling complexes > plant-specific components > component LFR
Identifier: 12.4.1.3.1
Parent bin: Chromatin organisation > nucleosome remodeling > SWI/SNF chromatin remodeling complexes > plant-specific components
